Organism: Streptomyces griseomycini. Proteins placed by automatic annotation (unreviewed entries).

Member: glutamate--cysteine ligase (EC 6.3.2.2). Genes: egtA (FHS37_006020, A0A7W7PVD8)
  L-cysteine + L-glutamate + ATP = gamma-L-glutamyl-L-cysteine + ADP + phosphate + H(+) [RHEA:13285]
Member: L-histidine N(alpha)-methyltransferase (EC 2.1.1.44). Genes: egtD (FHS37_006023, A0A7W7PVC6)
  L-histidine + 3 S-adenosyl-L-methionine = hercynine + 3 S-adenosyl-L-homocysteine + 3 H(+) [RHEA:38471]
Member: gamma-glutamyl hercynylcysteine S-oxide synthase (EC 1.14.99.50). Genes: egtB (FHS37_006021, A0A7W7PVA2)
  gamma-L-glutamyl-L-cysteine + hercynine + O2 = gamma-L-glutamyl-hercynylcysteine S-oxide + H2O [RHEA:42672]
Member: gamma-glutamyl hercynylcysteine S-oxide hydrolase (EC 3.5.1.118). Genes: egtC (FHS37_006022, A0A7W7PV94)
  gamma-L-glutamyl-hercynylcysteine S-oxide + H2O = S-(hercyn-2-yl)-L-cysteine S-oxide + L-glutamate [RHEA:42684]

Pathway: ergothioneine biosynthesis (amino-acid biosynthesis) in Streptomyces griseomycini.
